A KEGG organism pathway
Organism: Niabella defluvii (Prokaryotes > Bacteria > Bacteroidota > Niabella)
Derived from the reference map by orthology, which does not show that the pathway is active here.
Only part of this genome's gene assignments is listed here.

Reactions
* L-Glutamate => gamma-L-Glutamyl-L-cysteine. ATP + L-Glutamate + L-Cysteine <=> ADP + Orthophosphate + gamma-L-Glutamyl-L-cysteine (R00894, EC 6.3.2.2). Catalysed by glutamate---cysteine ligase / carboxylate-amine ligase: KRR40_08195.
* NADP+ => NADPH. Isocitrate + NADP+ <=> 2-Oxoglutarate + CO2 + NADPH + H+ (R00267, EC 1.1.1.42). Catalysed by isocitrate dehydrogenase: KRR40_39310.
* NADP+ => NADPH. beta-D-Glucose 6-phosphate + NADP+ <=> D-Glucono-1,5-lactone 6-phosphate + NADPH + H+ (R02736, EC 1.1.1.363, 1.1.1.49). Catalysed by glucose-6-phosphate 1-dehydrogenase: KRR40_13525.

The pathway described above: Glutathione metabolism - Niabella defluvii
KEGG pathway ndf00480
Class: Metabolism > Metabolism of other amino acids
